One subsystem of Gemmobacter-aquarius (paromita98/RECONSTRUCTION-OF-GENOME-SCALE-METABOLIC-MODEL), a genome-scale metabolic model of Paragemmobacter aquarius: 9 reactions and 3 genes.

1. ATP:L-glutamate 5-phosphotransferase, EC 2.7.2.11
   ATP + L-Glutamate <-> ADP + L-Glutamyl 5-phosphate  (cytosol)
   Genes: NZ_CP028918_1_1317612_1318688
   KEGG R00239; MetaNetX MNXR100277

2. L-glutamate-5-semialdehyde:NADP+ 5-oxidoreductase (phosphorylating), EC 1.2.1.41
   H+ + NADPH + L-Glutamyl 5-phosphate -> Phosphate + NADP + L-Glutamate5-semialdehyde  (cytosol)
   Genes: NZ_CP028918_1_1318896_1320029
   KEGG R03313; MetaNetX MNXR99896

3. L-glutamate 5-semialdehyde dehydratase (spontaneous)
   L-Glutamate5-semialdehyde -> H2O + H+ + 1-Pyrroline-5-carboxylate  (cytosol)
   KEGG R03314; MetaNetX MNXR99897

4. L-Proline:NAD+ 5-oxidoreductase, EC 1.5.1.2
   2 H+ + NADH + 1-Pyrroline-5-carboxylate -> NAD + L-Proline  (cytosol)
   KEGG R01248; MetaNetX MNXR102303

5. proline oxidase, EC 1.5.5.2
   L-Proline + Ubiquinone-8 -> H+ + 1-Pyrroline-5-carboxylate + Ubiquinol-8  (cytosol)
   Genes: NZ_CP028918_1_2481085_2477912

6. L-Proline:NADP+ 5-oxidoreductase, EC 1.5.1.2
   2 H+ + NADPH + 1-Pyrroline-5-carboxylate -> NADP + L-Proline  (cytosol)
   KEGG R01251; MetaNetX MNXR102302

7. trans-4-Hydroxy-L-proline:NAD+ 5-oxidoreductase, EC 1.5.1.2
   NAD + trans-4-Hydroxy-L-proline -> 2 H+ + NADH + 3-Hydroxy-L-1-pyrroline-5-carboxylate  (cytosol)
   KEGG R03291; MetaNetX MNXR100698

8. trans-4-Hydroxy-L-proline:NADP+ 5-oxidoreductase, EC 1.5.1.2
   NADP + trans-4-Hydroxy-L-proline -> 2 H+ + NADPH + 3-Hydroxy-L-1-pyrroline-5-carboxylate  (cytosol)
   KEGG R03293; MetaNetX MNXR100699

9. (S)-4-Amino-5-oxopentanoate:NADP+ 5-oxidoreductase, EC 1.2.1.41
   NADPH + L-Glutamyl 1-phosphate -> Phosphate + NADP + L-Glutamate1-semialdehyde  (cytosol)
   Genes: NZ_CP028918_1_1318896_1320029

Genes: NZ_CP028918_1_1317612_1318688, NZ_CP028918_1_1318896_1320029, NZ_CP028918_1_2481085_2477912

Subsystem: L-proline biosynthesis I